FMN biosynthesis in Amphritea opalescens

Class: Cofactor biosynthesis. Proteins placed by automatic annotation (unreviewed entries).

Sub-pathway: FMN from riboflavin (ATP route)
Step 1 of 1: riboflavin kinase (EC 2.7.1.26); FAD synthase (EC 2.7.7.2). Genes: EH243_17695 (A0A430KLJ9)
  riboflavin + ATP = FMN + ADP + H(+) [RHEA:14357]
  FMN + ATP + H(+) = FAD + diphosphate [RHEA:17237]
